Phylloquinone biosynthesis

Organism: Triticum dicoccoides
Source: Plant Reactome R-TDI-1119498; GO: phylloquinone biosynthetic process (GO:0042372)

Inferred computationally, by protein orthology, from the curated rice pathway; names of forms and residue numbers follow that pathway's proteins.

Part of: Cofactor biosyntheses

Steps:

Step 1. 4-(2'-carboxyphenyl)-4-oxobutyryl-CoA->coenzyme A+1,4-dihydroxy-2-naphthoate
4-(2'-carboxyphenyl)-4-oxobutyryl-CoA [cytoplasm] → CoA-SH [plastid stroma] + 1,4-dihydroxy-2-naphthoate [plastid stroma]
Catalyst: Homologues of enoyl-CoA hydratase/isomerase family protein (LOC_OS01G47350.1) [plastid stroma]
Where:
  CoA-SH = coenzyme A(4-)
  1,4-dihydroxy-2-naphthoate = 1,4-dihydroxy-2-naphthoic acid
  Homologues of enoyl-CoA hydratase/isomerase family protein (LOC_OS01G47350.1) = any of LOC119276461, TRIDC3AG036010

Genes (2): LOC119276461, TRIDC3AG036010